A KEGG organism pathway
Organism: Remersonia thermophila (Eukaryotes > Fungi > Ascomycetes > Sordariomycetes)
The steps and any description are KEGG's general ones. This genome's genes are matched to them by orthology.

Interactions and regulation (reference wiring, genes placed by orthology):
Key: -> activation, -| inhibition, => induced expression, =| repressed expression, --- binding, -+- dissociation, ..> indirect effect, -/- lost interaction, ... state change.
Sirolimus (JAN/USAN/INN) is linked to VTJ83DRAFT_5288 (relation type not given)
VTJ83DRAFT_5288 -> the complex of VTJ83DRAFT_5785 + VTJ83DRAFT_612
VTJ83DRAFT_4283/VTJ83DRAFT_6045 -> VTJ83DRAFT_4588 (indirect effect)
VTJ83DRAFT_4588 -> VTJ83DRAFT_3165 (phosphorylation)
VTJ83DRAFT_3165 -> VTJ83DRAFT_1201 (phosphorylation)
VTJ83DRAFT_1201 -> VTJ83DRAFT_4041 (phosphorylation)
VTJ83DRAFT_3736 -> VTJ83DRAFT_4198 (phosphorylation)
VTJ83DRAFT_4198 -> VTJ83DRAFT_2225/VTJ83DRAFT_2048/VTJ83DRAFT_5392 (indirect effect)
VTJ83DRAFT_4762 -> VTJ83DRAFT_2102
VTJ83DRAFT_2102 -> VTJ83DRAFT_2080
VTJ83DRAFT_373 -> VTJ83DRAFT_2102

Genes:
VTJ83DRAFT_3151 (98124142): 1-phosphatidylinositol-4-phosphate 5-kinase [K00889; EC 2.7.1.68]
VTJ83DRAFT_2542 (98123468): DNA polymerase gamma 1 [K02332; EC 2.7.7.7]
VTJ83DRAFT_4588 (98125737): classical protein kinase C alpha type [K02677; EC 2.7.11.13]
VTJ83DRAFT_2225 (98123116): casein kinase II subunit alpha [K03097; EC 2.7.11.1]
VTJ83DRAFT_2048 (98122919): casein kinase II subunit beta [K03115]
VTJ83DRAFT_5392 (98126631): casein kinase II subunit beta [K03115]
VTJ83DRAFT_4198 (98125304): p38 MAP kinase [K04441; EC 2.7.11.24]
VTJ83DRAFT_4041 (98125131): mitogen-activated protein kinase 7 [K04464; EC 2.7.11.24]
VTJ83DRAFT_5288 (98126515): serine/threonine-protein kinase mTOR [K07203; EC 2.7.11.1]
VTJ83DRAFT_1259 (98122042): serine/threonine-protein kinase ULK2 [K08269; EC 2.7.11.1]
VTJ83DRAFT_1201 (98121979): mitogen-activated protein kinase kinase [K08294; EC 2.7.12.2]
VTJ83DRAFT_2080 (98122955): autophagy-related protein 11 [K08330]
VTJ83DRAFT_6452 (98127809): GABA(A) receptor-associated protein [K08341]
VTJ83DRAFT_6399 (98127749): ATP-dependent metalloprotease [K08955; EC 3.4.24.-]
VTJ83DRAFT_5785 (98127067): small nuclear ribonucleoprotein D3 [K11088]
VTJ83DRAFT_3736 (98124791): mitogen-activated protein kinase kinase [K11227; EC 2.7.12.2]
VTJ83DRAFT_3165 (98124157): mitogen-activated protein kinase kinase kinase [K11229; EC 2.7.11.25]
VTJ83DRAFT_7399 (98128860): osomolarity two-component system, sensor histidine kinase SLN1 [K11231; EC 2.7.13.3]
VTJ83DRAFT_4283 (98125399): cell wall integrity and stress response component [K11244]
VTJ83DRAFT_6045 (98127357): cell wall integrity and stress response component [K11244]
VTJ83DRAFT_612 (98127440): paired amphipathic helix protein Sin3a [K11644]
VTJ83DRAFT_4012 (98125099): ubiquitin carboxyl-terminal hydrolase 10 [K11841; EC 3.4.19.12]
VTJ83DRAFT_2102 (98122980): dynamin 1-like protein [K17065; EC 3.6.5.5]
VTJ83DRAFT_373 (98124784): mitochondrial distribution and morphology protein 12 [K17765]
VTJ83DRAFT_206 (98122932): mitochondrial proton/calcium exchanger protein [K17800]
VTJ83DRAFT_4762 (98125931): mitochondrial fission 1 protein [K17969]
VTJ83DRAFT_6295 (98127634): protein phosphatase PTC6 [K19708; EC 3.1.3.16, 3.1.3.43]
VTJ83DRAFT_5093 (98126299): autophagy-related protein 33 [K19717]

Name of this pathway: Mitophagy - yeast - Remersonia thermophila
KEGG pathway rthe04139
Class: Cellular Processes > Transport and catabolism
